One subsystem of Aeromonas_bestiarum_S14_bc14__testmultiplegenomes_RAST_fbamodel_SEED_model (TheMEMOLab/SalmonMicrobialGenomeAtlas_SMGA), a genome-scale metabolic model of Aeromonas bestiarum: 4 reactions and 7 genes.
The model file names no subsystems; reactions are grouped by the subsystem or pathway that their identifiers have in BiGG, VMH, KEGG or MetaCyc, so a group may be only a fragment of its pathway.

reaction | equation | compartment | EC | gene rule | PMID
3 Oxopropanoate NAD plus oxidoreductase decarboxylating CoA acetylating | NAD + CoA + 3-Oxopropanoate <=> NADH + CO2 + Acetyl-CoA | cytosol_0 | 1.2.1.18, 1.2.1.27 | Aeromonas_bestiarum_S14_bc14__testmultiplegenomes.RAST.CDS.2654 | -
L-Alanine:3-oxopropanoate aminotransferase | L-Alanine + 3-Oxopropanoate <=> Pyruvate + beta-Alanine | cytosol_0 | 2.6.1.18 | Aeromonas_bestiarum_S14_bc14__testmultiplegenomes.RAST.CDS.737 or Aeromonas_bestiarum_S14_bc14__testmultiplegenomes.RAST.CDS.393 | -
3 aminopropanal NAD plus oxidoreductase | NADH + 2 H+ + beta-Alanine <=> H2O + NAD + 3-Aminopropanal | cytosol_0 | 1.2.1.-, 1.2.1.19, 1.2.1.3 | Aeromonas_bestiarum_S14_bc14__testmultiplegenomes.RAST.CDS.2161 or Aeromonas_bestiarum_S14_bc14__testmultiplegenomes.RAST.CDS.735 or Aeromonas_bestiarum_S14_bc14__testmultiplegenomes.RAST.CDS.1832 | -
Pantoate beta alanine ligase AMP forming | ATP + beta-Alanine + Pantoate => PPi + AMP + 2 H+ + PAN | cytosol_0 | 6.3.2.1 | Aeromonas_bestiarum_S14_bc14__testmultiplegenomes.RAST.CDS.4292 | -

Genes: Aeromonas_bestiarum_S14_bc14__testmultiplegenomes.RAST.CDS.2654, Aeromonas_bestiarum_S14_bc14__testmultiplegenomes.RAST.CDS.737, Aeromonas_bestiarum_S14_bc14__testmultiplegenomes.RAST.CDS.393, Aeromonas_bestiarum_S14_bc14__testmultiplegenomes.RAST.CDS.2161, Aeromonas_bestiarum_S14_bc14__testmultiplegenomes.RAST.CDS.735, Aeromonas_bestiarum_S14_bc14__testmultiplegenomes.RAST.CDS.1832, Aeromonas_bestiarum_S14_bc14__testmultiplegenomes.RAST.CDS.4292

Subsystem: beta-Alanine metabolism